# Nutrient uptake > nitrogen assimilation > nitrate assimilation

Organism: Cyanidioschyzon merolae
Source: MapMan bin assignment (Mercator4 X4, Ensembl Plants 39)

Nutrient uptake > nitrogen assimilation > nitrate assimilation > nitrate reductase (1):
CYME_CMG019C

Identifier: 25.1.4
Parent bin: Nutrient uptake > nitrogen assimilation
Child terms with annotated genes: Nutrient uptake > nitrogen assimilation > nitrate assimilation > nitrate reductase (1)
